Organism: Nonomuraea deserti. Proteins placed by automatic annotation (unreviewed entries).

Sub-pathway: L-histidine from 5-phospho-alpha-D-ribose 1-diphosphate
Step 1 of 9: ATP phosphoribosyltransferase (EC 2.4.2.17). Genes: hisG (E1292_07165, A0A4R4VXL9)
  1-(5-phospho-beta-D-ribosyl)-ATP + diphosphate = 5-phospho-alpha-D-ribose 1-diphosphate + ATP [RHEA:18473]
Step 2 of 9: phosphoribosyl-ATP diphosphatase (EC 3.6.1.31). Genes: hisE (E1292_07170, A0A4R4WBY4)
  1-(5-phospho-beta-D-ribosyl)-ATP + H2O = 1-(5-phospho-beta-D-ribosyl)-5'-AMP + diphosphate + H(+) [RHEA:22828]
Step 3 of 9: phosphoribosyl-AMP cyclohydrolase (EC 3.5.4.19); phosphoribosyl-ATP diphosphatase (EC 3.6.1.31). Genes: hisI (E1292_34395, A0A4R4V2A8)
  1-(5-phospho-beta-D-ribosyl)-5'-AMP + H2O = 1-(5-phospho-beta-D-ribosyl)-5-[(5-phospho-beta-D-ribosylamino)methylideneamino]imidazole-4-carboxamide [RHEA:20049]
  1-(5-phospho-beta-D-ribosyl)-ATP + H2O = 1-(5-phospho-beta-D-ribosyl)-5'-AMP + diphosphate + H(+) [RHEA:22828]
Step 4 of 9: 1-(5-phosphoribosyl)-5-[(5-phosphoribosylamino)methylideneamino]imidazole-4-carboxamide isomerase (EC 5.3.1.16). Genes: priA (E1292_34440, A0A4R4V143)
  1-(5-phospho-beta-D-ribosyl)-5-[(5-phospho-beta-D-ribosylamino)methylideneamino]imidazole-4-carboxamide = 5-[(5-phospho-1-deoxy-D-ribulos-1-ylimino)methylamino]-1-(5-phospho-beta-D-ribosyl)imidazole-4-carboxamide [RHEA:15469]
Step 5 of 9: imidazole glycerol-phosphate synthase (EC 4.3.2.10). Genes: hisF (E1292_34430, A0A4R4V612)
  5-[(5-phospho-1-deoxy-D-ribulos-1-ylimino)methylamino]-1-(5-phospho-beta-D-ribosyl)imidazole-4-carboxamide + L-glutamine = D-erythro-1-(imidazol-4-yl)glycerol 3-phosphate + 5-amino-1-(5-phospho-beta-D-ribosyl)imidazole-4-carboxamide + L-glutamate + H(+) [RHEA:24793]
Step 5 of 9: imidazole glycerol-phosphate synthase (EC 4.3.2.10); glutaminase (EC 3.5.1.2). Genes: hisH (E1292_34450, A0A4R4VG75)
  5-[(5-phospho-1-deoxy-D-ribulos-1-ylimino)methylamino]-1-(5-phospho-beta-D-ribosyl)imidazole-4-carboxamide + L-glutamine = D-erythro-1-(imidazol-4-yl)glycerol 3-phosphate + 5-amino-1-(5-phospho-beta-D-ribosyl)imidazole-4-carboxamide + L-glutamate + H(+) [RHEA:24793]
  L-glutamine + H2O = L-glutamate + NH4(+) [RHEA:15889]
Step 6 of 9: imidazoleglycerol-phosphate dehydratase (EC 4.2.1.19). Genes: hisB (E1292_34455, A0A4R4V2B7)
  D-erythro-1-(imidazol-4-yl)glycerol 3-phosphate = 3-(imidazol-4-yl)-2-oxopropyl phosphate + H2O [RHEA:11040]
Step 7 of 9: histidinol-phosphate transaminase (EC 2.6.1.9). Genes: hisC (E1292_34460, A0A4R4V220)
  L-histidinol phosphate + 2-oxoglutarate = 3-(imidazol-4-yl)-2-oxopropyl phosphate + L-glutamate [RHEA:23744]
Step 8 of 9: histidinol-phosphatase (EC 3.1.3.15). Genes: E1292_37435 (A0A4R4VCG8), E1292_31650 (A0A4R4VI69), hisN (E1292_09210, A0A4R4VUH3)
  L-histidinol phosphate + H2O = L-histidinol + phosphate [RHEA:14465]
Step 9 of 9: histidinol dehydrogenase (EC 1.1.1.23). Genes: hisD (E1292_34465, A0A4R4V0Y6)
  L-histidinol + 2 NAD(+) + H2O = L-histidine + 2 NADH + 3 H(+) [RHEA:20641]

Not placed at a step:
Other members. Genes: hisD (E1292_16325, A0A4R4VTV6)

Pathway: L-histidine biosynthesis (amino-acid biosynthesis) in Nonomuraea deserti.
